Pyruvate fermentation to lactate in Cynoglossus semilaevis

Class: Fermentation. Proteins placed by automatic annotation (unreviewed entries).

Sub-pathway: (S)-lactate from pyruvate
Step 1 of 1: L-lactate dehydrogenase (EC 1.1.1.27). Genes: ENSCSEG00000007969.1 (A0A3P8VGG6), ENSCSEG00000016028.1 (A0A3P8WCB3), ENSCSEG00000015220.1 (A0A3P8WDZ4)
  (S)-lactate + NAD(+) = pyruvate + NADH + H(+) [RHEA:23444]
